# Protein translocation > nucleus > nucleocytoplasmic transport > nuclear pore complex (NPC) > nuclear basket > nucleoporin (NUA)

Organism: Zoysia japonica ssp. nagirizaki
Source: MapMan bin assignment (PLAZA 5.0)

Genes assigned to this bin (1):
- Zjn_sc00007.1.g05220.1.am.mkhc

Identifier: 23.5.1.1.5.2
Parent bin: Protein translocation > nucleus > nucleocytoplasmic transport > nuclear pore complex (NPC) > nuclear basket
